# Chromatin organisation > post-translational histone modification > histone acetylation

Organism: Marchantia polymorpha
Source: MapMan bin assignment (PLAZA 5.0)

Chromatin organisation > post-translational histone modification > histone acetylation > NuA4 histone acetyltransferase complex (16):
- Mapoly0010s0094
- Mapoly0014s0003
- Mapoly0014s0119
- Mapoly0014s0220
- Mapoly0016s0079
- Mapoly0055s0054
- Mapoly0056s0111
- Mapoly0059s0092
- Mapoly0063s0059
- Mapoly0072s0079
- Mapoly0075s0051
- Mapoly0092s0082
- Mapoly0099s0054
- Mapoly0108s0031
- Mapoly0165s0024
- Mapoly0169s0015

Chromatin organisation > post-translational histone modification > histone acetylation > histone acetyltransferase (HAC/HPCAT) (1):
Mapoly0072s0083

Identifier: 12.3.1
Parent bin: Chromatin organisation > post-translational histone modification
Child terms with annotated genes: Chromatin organisation > post-translational histone modification > histone acetylation > NuA4 histone acetyltransferase complex (16); Chromatin organisation > post-translational histone modification > histone acetylation > histone acetyltransferase (HAC/HPCAT) (1)
